Phosphatidylinositol phosphate biosynthesis in Cyprinus carpio

Class: Phospholipid metabolism. Proteins placed by automatic annotation (unreviewed entries).

Member: phosphatidylinositol-4,5-bisphosphate 3-kinase (EC 2.7.1.153). Genes: ENSCCRG00010014313.1 (A0A8C1JJT1), ENSCCRG00010023481.1 (A0A8C1L367), LOC109065668 (A0A8C1NHA1), zgc:158659 (A0A8C1PJW4), ENSCCRG00010052575.1 (A0A8C1RVK0)
  a 1,2-diacyl-sn-glycero-3-phospho-(1D-myo-inositol-4,5-bisphosphate) + ATP = a 1,2-diacyl-sn-glycero-3-phospho-(1D-myo-inositol-3,4,5-trisphosphate) + ADP + H(+) [RHEA:21292]
Member: phosphatidylinositol-4,5-bisphosphate 3-kinase (EC 2.7.1.153); phosphatidylinositol 3-kinase (EC 2.7.1.137). Genes: ENSCCRG00010012330.1 (A0A8C1J8P0)
  a 1,2-diacyl-sn-glycero-3-phospho-(1D-myo-inositol-4,5-bisphosphate) + ATP = a 1,2-diacyl-sn-glycero-3-phospho-(1D-myo-inositol-3,4,5-trisphosphate) + ADP + H(+) [RHEA:21292]
  a 1,2-diacyl-sn-glycero-3-phospho-(1D-myo-inositol) + ATP = a 1,2-diacyl-sn-glycero-3-phospho-(1D-myo-inositol-3-phosphate) + ADP + H(+) [RHEA:12709]
Member: phosphatidylinositol-4,5-bisphosphate 3-kinase (EC 2.7.1.153); phosphatidylinositol 3-kinase (EC 2.7.1.137). Genes: ENSCCRG00010012330.1 (A0A8C1J8P1), LOC109065668 (A0A8C1NH68)
  a 1,2-diacyl-sn-glycero-3-phospho-(1D-myo-inositol-4,5-bisphosphate) + ATP = a 1,2-diacyl-sn-glycero-3-phospho-(1D-myo-inositol-3,4,5-trisphosphate) + ADP + H(+) [RHEA:21292]
  a 1,2-diacyl-sn-glycero-3-phospho-(1D-myo-inositol) + ATP = a 1,2-diacyl-sn-glycero-3-phospho-(1D-myo-inositol-3-phosphate) + ADP + H(+) [RHEA:12709]
  1-octadecanoyl-2-(5Z,8Z,11Z,14Z)-eicosatetraenoyl-sn-glycero-3-phospho-1D-myo-inositol 4,5-bisphosphate + ATP = 1-octadecanoyl-2-(5Z,8Z,11Z,14Z-eicosatetraenoyl)-sn-glycero-3-phospho-(1D-myo-inositol 3,4,5-triphosphate) + ADP + H(+) [RHEA:43396]
Member: phosphatidylinositol-4,5-bisphosphate 3-kinase (EC 2.7.1.153); non-specific serine/threonine protein kinase (EC 2.7.11.1); phosphatidylinositol 3-kinase (EC 2.7.1.137); phosphatidylinositol-4-phosphate 3-kinase (EC 2.7.1.154). Genes: ENSCCRG00010007460.1 (A0A8C1IHI3), ENSCCRG00010014313.1 (A0A8C1JJR5)
  a 1,2-diacyl-sn-glycero-3-phospho-(1D-myo-inositol-4,5-bisphosphate) + ATP = a 1,2-diacyl-sn-glycero-3-phospho-(1D-myo-inositol-3,4,5-trisphosphate) + ADP + H(+) [RHEA:21292]
  L-seryl-[protein] + ATP = O-phospho-L-seryl-[protein] + ADP + H(+) [RHEA:17989]
  a 1,2-diacyl-sn-glycero-3-phospho-(1D-myo-inositol) + ATP = a 1,2-diacyl-sn-glycero-3-phospho-(1D-myo-inositol-3-phosphate) + ADP + H(+) [RHEA:12709]
  a 1,2-diacyl-sn-glycero-3-phospho-(1D-myo-inositol 4-phosphate) + ATP = a 1,2-diacyl-sn-glycero-3-phospho-(1D-myo-inositol-3,4-bisphosphate) + ADP + H(+) [RHEA:18373]
Member: phosphatidylinositol-4,5-bisphosphate 3-kinase (EC 2.7.1.153); non-specific serine/threonine protein kinase (EC 2.7.11.1); phosphatidylinositol 3-kinase (EC 2.7.1.137). Genes: LOC109098872 (A0A8C1XTS9), zgc:158659 (A0A8C2D5P4), ENSCCRG00010023481.1 (A0A8C2IQE8)
  a 1,2-diacyl-sn-glycero-3-phospho-(1D-myo-inositol-4,5-bisphosphate) + ATP = a 1,2-diacyl-sn-glycero-3-phospho-(1D-myo-inositol-3,4,5-trisphosphate) + ADP + H(+) [RHEA:21292]
  L-seryl-[protein] + ATP = O-phospho-L-seryl-[protein] + ADP + H(+) [RHEA:17989]
  1-octadecanoyl-2-(5Z,8Z,11Z,14Z)-eicosatetraenoyl-sn-glycero-3-phospho-1D-myo-inositol 4,5-bisphosphate + ATP = 1-octadecanoyl-2-(5Z,8Z,11Z,14Z-eicosatetraenoyl)-sn-glycero-3-phospho-(1D-myo-inositol 3,4,5-triphosphate) + ADP + H(+) [RHEA:43396]
  a 1,2-diacyl-sn-glycero-3-phospho-(1D-myo-inositol) + ATP = a 1,2-diacyl-sn-glycero-3-phospho-(1D-myo-inositol-3-phosphate) + ADP + H(+) [RHEA:12709]
  1,2-dioctanoyl-sn-glycero-3-phospho-(1D-myo-inositol-4,5-bisphosphate) + ATP = 1,2-dioctanoyl-sn-glycero-3-phospho-(1D-myo-inositol-3,4,5-trisphosphate) + ADP + H(+) [RHEA:55632]
Member: phosphatidylinositol-4,5-bisphosphate 3-kinase (EC 2.7.1.153). Genes: ENSCCRG00010012330.1 (A0A8C1J8P2), ENSCCRG00010026885.1 (A0A8C1LRU3), LOC109065668 (A0A8C1NGI2), ENSCCRG00010052575.1 (A0A8C1RWI2)
  a 1,2-diacyl-sn-glycero-3-phospho-(1D-myo-inositol-4,5-bisphosphate) + ATP = a 1,2-diacyl-sn-glycero-3-phospho-(1D-myo-inositol-3,4,5-trisphosphate) + ADP + H(+) [RHEA:21292]
  1-octadecanoyl-2-(5Z,8Z,11Z,14Z)-eicosatetraenoyl-sn-glycero-3-phospho-1D-myo-inositol 4,5-bisphosphate + ATP = 1-octadecanoyl-2-(5Z,8Z,11Z,14Z-eicosatetraenoyl)-sn-glycero-3-phospho-(1D-myo-inositol 3,4,5-triphosphate) + ADP + H(+) [RHEA:43396]
